Pathway: Monobactam biosynthesis - Mammaliicoccus sciuri
KEGG pathway sscu00261
Organism: Mammaliicoccus sciuri (Prokaryotes > Bacteria > Bacilli > Mammaliicoccus)
Genes are placed on KEGG's reference pathway by orthology. The organism may not use every step.
Class: Metabolism > Biosynthesis of other secondary metabolites

Monobactams are beta-lactam antibiotics containing a monocyclic beta-lactam nucleus, which is structurally different from penicillin and cephalosporin core structures with another fused ring. This diagram shows biosynthesis of nocardicin A, a naturally occurring monobactam, via the pentapeptide formed by condensation of L-4-hydroxyphenylglycine (L-pHPG), L-arginine and L-serine. Other naturally occurring monobactams are also shown but the biosynthetic pathway is not yet fully characterized. Sulfazecin and other 3-aminomonobactamic acid derivatives are derived from serine or threonine, and tabtoxinine-beta-lactam is a phytotoxin. Aztreonam, a synthetic monobactam originally isolated as SQ 26,180 from Chromobacterium violaceum, is the first clinically used monobactam.

Reactions:
* L-Aspartate => 4-Phospho-L-aspartate. ATP + L-Aspartate <=> ADP + 4-Phospho-L-aspartate (R00480, EC 2.7.2.4). Catalysed by aspartate kinase: CEP64_06340, CEP64_06730.
* Sulfate => Adenylyl sulfate. ATP + Sulfate <=> Diphosphate + Adenylyl sulfate (R00529, EC 2.7.7.4). Catalysed by sulfate adenylyltransferase: sat (CEP64_00345).
* Pyruvate + L-Aspartate 4-semialdehyde => (2S,4S)-4-Hydroxy-2,3,4,5-tetrahydrodipicolinate. L-Aspartate 4-semialdehyde + Pyruvate <=> (2S,4S)-4-Hydroxy-2,3,4,5-tetrahydrodipicolinate + H2O (R10147, EC 4.3.3.7). Catalysed by 4-hydroxy-tetrahydrodipicolinate synthase: CEP64_06330, dapA (CEP64_13290).
* (2S,4S)-4-Hydroxy-2,3,4,5-tetrahydrodipicolinate => 2,3,4,5-Tetrahydrodipicolinate. 2,3,4,5-Tetrahydrodipicolinate + NAD+ + H2O <=> (2S,4S)-4-Hydroxy-2,3,4,5-tetrahydrodipicolinate + NADH + H+ (R04198, EC 1.17.1.8). Catalysed by 4-hydroxy-tetrahydrodipicolinate reductase: CEP64_06325.
* (2S,4S)-4-Hydroxy-2,3,4,5-tetrahydrodipicolinate => 2,3,4,5-Tetrahydrodipicolinate. 2,3,4,5-Tetrahydrodipicolinate + NADP+ + H2O <=> (2S,4S)-4-Hydroxy-2,3,4,5-tetrahydrodipicolinate + NADPH + H+ (R04199, EC 1.17.1.8). Catalysed by 4-hydroxy-tetrahydrodipicolinate reductase: CEP64_06325.

Other genes on the map:
* CEP64_06335: aspartate-semialdehyde dehydrogenase [K00133; EC 1.2.1.11]
